# Solute transport > primary active transport > ABC superfamily > ABC2 family > subfamily ABCA transporter

Organism: Saccharum spontaneum
Source: MapMan bin assignment (PLAZA 5.0)

Genes assigned to this bin (21):
Sspon.06G0029520-1T, Sspon.04G0015270-1A, Sspon.06G0029520-2D, Sspon.06G0022050-1B, Sspon.04G0015250-2B, Sspon.06G0006770-3C, Sspon.02G0038510-3D, Sspon.04G0033640-1C, Sspon.06G0006770-2B, Sspon.02G0038510-1B, Sspon.04G0015270-4D, Sspon.01G0059790-1D, Sspon.06G0022050-2D, Sspon.04G0015250-1A, Sspon.06G0006770-1A, Sspon.08G0020250-1B, Sspon.04G0015270-3C, Sspon.06G0006770-4D, Sspon.04G0015270-1P, Sspon.06G0029520-1C, Sspon.04G0015250-3C

Identifier: 24.1.3.2.1
Parent bin: Solute transport > primary active transport > ABC superfamily > ABC2 family
